Organism: Chlorobaculum parvum NCIB 8327. Proteins placed by automatic annotation (unreviewed entries).

Sub-pathway: chorismate from D-erythrose 4-phosphate and phosphoenolpyruvate
Step 1 of 7: 3-deoxy-7-phosphoheptulonate synthase (EC 2.5.1.54). Genes: Cpar_1230 (B3QNY2)
  D-erythrose 4-phosphate + phosphoenolpyruvate + H2O = 7-phospho-2-dehydro-3-deoxy-D-arabino-heptonate + phosphate [RHEA:14717]
Step 3 of 7: 3-dehydroquinate dehydratase (EC 4.2.1.10). Genes: aroQ (Cpar_1130, B3QNN3)
  3-dehydroquinate = 3-dehydroshikimate + H2O [RHEA:21096]
Step 4 of 7: shikimate dehydrogenase (NADP(+)) (EC 1.1.1.25). Genes: aroE (Cpar_1649, B3QQ41)
  shikimate + NADP(+) = 3-dehydroshikimate + NADPH + H(+) [RHEA:17737]

Pathway: chorismate biosynthesis (metabolic intermediate biosynthesis) in Chlorobaculum parvum NCIB 8327.
